Pathway: Autophagy - other - Citrus x clementina (clementine)
KEGG pathway cic04136
Organism: Citrus x clementina (clementine) (Eukaryotes > Plants > Eudicots > Rue family)
Derived from the reference map by orthology, which does not show that the pathway is active here.
Class: Cellular Processes > Transport and catabolism

Autophagy is a degradative pathway for the removal of cytoplasmic materials in eukaryotic cells, and is characterized by the formation of a double-membrane structure called the autophagosome, either in a housekeeping capacity or during stress and senescence. The process of autophagy could be divided into several stages: induction, vesicle nucleation, elongation and closure, and fusion and digestion. Most essential autophagic machineries are conserved throughout eukaryotes (see map04140 for animals and map04138 for fungi). This map is for other eukaryotes including plants and protists, where autophagy related genes (ATGs) play similar roles in the life cycle. However, autophagy has been relatively less studied in lower eukaryotes.

Interactions and regulation (reference wiring, genes placed by orthology)
  Key: -> activation, -| inhibition, => induced expression, =| repressed expression, --- binding, -+- dissociation, ..> indirect effect, -/- lost interaction, ... state change.
  CICLE_v10010918mg [RAPTOR] --- CICLE_v10027661mg [MTOR]
  CICLE_v10027661mg [MTOR] --- CICLE_v10005464mg [MLST8]
  the complex of CICLE_v10010918mg [RAPTOR] + CICLE_v10027661mg [MTOR] + CICLE_v10005464mg [MLST8] -| the complex of CICLE_v10011177mg [ULK2] + CICLE_v10025105mg [ATG13] + CICLE_v10007284mg [ATG11] + CICLE_v10026393mg [ATG101] (phosphorylation)
  the complex of CICLE_v10010918mg [RAPTOR] + CICLE_v10027661mg [MTOR] + CICLE_v10005464mg [MLST8] -> CICLE_v10020388mg [IGBP1]
  CICLE_v10020388mg [IGBP1] -> CICLE_v10012259mg [PPP2C] group (CICLE_v10012259mg [PPP2C], CICLE_v100212822m [PPP2C], CICLE_v10032215mg [PPP2C], CICLE_v10015516mg [PPP2C])
  CICLE_v10012259mg [PPP2C] group -| the complex of CICLE_v10011177mg [ULK2] + CICLE_v10025105mg [ATG13] + CICLE_v10007284mg [ATG11] + CICLE_v10026393mg [ATG101] (dephosphorylation)
  CICLE_v10011177mg [ULK2] -> CICLE_v10025105mg [ATG13]
  CICLE_v10025105mg [ATG13] --- CICLE_v10026393mg [ATG101]; CICLE_v10007284mg [ATG11]
  CICLE_v10007284mg [ATG11] --- CICLE_v10026393mg [ATG101]
  CICLE_v10030717mg [PIK3C3] -> 1-Phosphatidyl-D-myo-inositol (phosphorylation)
  CICLE_v10016325mg [ATG10L] -> CICLE_v10026605mg [ATG12]
  CICLE_v10005246mg [ATG5] --- CICLE_v10026605mg [ATG12]
  CICLE_v10019772mg [ATG16L1] --- the complex of CICLE_v10026605mg [ATG12] + CICLE_v10005246mg [ATG5]
  the complex of CICLE_v10019772mg [ATG16L1] + CICLE_v10026605mg [ATG12] + CICLE_v10005246mg [ATG5] -> CICLE_v10022858mg [GABARAP] group (CICLE_v10022858mg [GABARAP], CICLE_v10017176mg [GABARAP], CICLE_v10022874mg [GABARAP], CICLE_v10022917mg [GABARAP], CICLE_v10009926mg [GABARAP], CICLE_v10006232mg [GABARAP], CICLE_v10017018mg [GABARAP]) (indirect effect)
  the complex of CICLE_v10019772mg [ATG16L1] + CICLE_v10026605mg [ATG12] + CICLE_v10005246mg [ATG5] -> CICLE_v10005442mg [ATG3]
  CICLE_v10005442mg [ATG3] -> CICLE_v10022858mg [GABARAP] group
  CICLE_v10019906mg [ATG4] -> CICLE_v10022858mg [GABARAP] group
  CICLE_v10019906mg [ATG4] -| the complex of CICLE_v10022858mg [GABARAP] group + Phosphatidylethanolamine
  CICLE_v10014429mg [ATG7] -> CICLE_v10026605mg [ATG12]; CICLE_v10022858mg [GABARAP] group

Genes
  CICLE_v10010918mg: hypothetical protein [K07204]
  CICLE_v10027661mg: hypothetical protein [K07203; EC 2.7.11.1]
  CICLE_v10005464mg: hypothetical protein [K08266]
  CICLE_v10011177mg: hypothetical protein [K08269; EC 2.7.11.1]
  CICLE_v10025105mg: hypothetical protein [K08331]
  CICLE_v10026393mg: hypothetical protein [K19730]
  CICLE_v10007284mg: hypothetical protein [K08330]
  CICLE_v10020388mg: hypothetical protein [K17606]
  CICLE_v10012259mg: hypothetical protein [K04382; EC 3.1.3.16]
  CICLE_v100212822m: hypothetical protein [K04382; EC 3.1.3.16]
  CICLE_v10032215mg: hypothetical protein [K04382; EC 3.1.3.16]
  CICLE_v10015516mg: hypothetical protein [K04382; EC 3.1.3.16]
  CICLE_v10018809mg: hypothetical protein [K17907]
  CICLE_v10027665mg: hypothetical protein [K17906]
  CICLE_v10008722mg: hypothetical protein [K17908]
  CICLE_v10019746mg: hypothetical protein [K08334]
  CICLE_v10030717mg: hypothetical protein [K00914; EC 2.7.1.137]
  CICLE_v10007242mg: hypothetical protein [K08333; EC 2.7.11.1]
  CICLE_v10026605mg: hypothetical protein [K08336]
  CICLE_v10005246mg: hypothetical protein [K08339]
  CICLE_v10019772mg: hypothetical protein [K17890]
  CICLE_v10014429mg: hypothetical protein [K08337]
  CICLE_v10016325mg: hypothetical protein [K17888]
  CICLE_v10005442mg: hypothetical protein [K08343]
  CICLE_v10022858mg: hypothetical protein [K08341]
  CICLE_v10017176mg: hypothetical protein [K08341]
  CICLE_v10022874mg: hypothetical protein [K08341]
  CICLE_v10022917mg: hypothetical protein [K08341]
  CICLE_v10009926mg: hypothetical protein [K08341]
  CICLE_v10006232mg: hypothetical protein [K08341]
  CICLE_v10017018mg: hypothetical protein [K08341]
  CICLE_v10019906mg: hypothetical protein [K08342; EC 3.4.22.-]
